Cobalamin transport and metabolism - Chanodichthys erythropterus (predatory carp)
KEGG pathway cery04980
Organism: Chanodichthys erythropterus (predatory carp) (Eukaryotes > Animals > Fishes > Cypriniformes)
The steps and any description are KEGG's general ones. This genome's genes are matched to them by orthology.
Class: Organismal Systems > Digestive system

## Interactions and regulation (reference wiring, genes placed by orthology)
* znf143b/znf76/znf143a binds hcfc1a/hcfc1b.
* znf143b/znf76/znf143a is linked to thap11 (relation type not given).
* hcfc1a/hcfc1b induces expression of mmachc.
* mmab activates Cob(II)alamin by binding.
* Cobamide coenzyme activates mmut.
* Cobamide coenzyme binds mmaa.
* mmaa binds mmut.
* tcn2 binds Cyanocobalamin/Methylcobalamin/Cobamide coenzyme.
* tcn2 dissociates from Cyanocobalamin/Methylcobalamin/Cobamide coenzyme.
* Hydroxocobalamin/Cyanocobalamin/Methylcobalamin activates mmachc by binding.
* Cob(II)alamin binds mmadhca/mmadhcb.
* Cob(II)alamin activates mmadhca/mmadhcb by binding.
* mmadhca/mmadhcb changes state to Cob(II)alamin.
* [Methionine synthase]-cob(II)alamin activates mtrr by binding.

## Genes
* mtr (137008011): methionine synthase isoform X1 [K00548; EC 2.1.1.13]
* mtrr (137014360): methionine synthase reductase [K00597; EC 1.16.1.8]
* mmab (137034520): cob(I)alamin adenosyltransferase [K00798; EC 2.5.1.17]
* mmut (137018546): methylmalonyl-CoA mutase, mitochondrial [K01847; EC 5.4.99.2]
* abcd4 (137013619): ATP-binding cassette, subfamily D (ALD), member 4 [K05678; EC 7.6.2.8]
* mmaa (137031968): GTPase [K07588; EC 3.6.5.-]
* prdx1 (137002467): (RefSeq) peroxiredoxin-1 [K13279; EC 1.11.1.24]
* prdx2 (137031608): (RefSeq) peroxiredoxin-2 [K13279; EC 1.11.1.24]
* lmbrd1 (137020242): LMBR1 domain-containing protein 1 [K14617]
* mmachc (137018792): cyanocobalamin reductase (cyanide-eliminating) / alkylcobalamin dealkylase [K14618; EC 1.16.1.6, 2.5.1.151]
* tcn2 (137034608): transcobalamin-2 [K14619]
* hcfc1a (137021536): (RefSeq) host cell factor 1a [K14966]
* hcfc1b (137026847): (RefSeq) host cell factor 1b [K14966]
* znf143b (137023318): zinc finger protein 143/76 [K20828]
* znf76 (137028318): zinc finger protein 143/76 [K20828]
* znf143a (137030069): zinc finger protein 143/76 [K20828]
* thap11 (137029866): THAP domain-containing protein 11 [K23211]
* mmadhca (137027657): cobalamin trafficking protein CblD [K26006]
* mmadhcb (137035772): cobalamin trafficking protein CblD [K26006]
